Fatty Acid Degradation in Streptomyces sulphureus DSM 40104
Subsystem of EMBL GEMs Streptomyces sulphureus DSM 40104, a genome-scale metabolic model of Streptomyces sulphureus DSM 40104. It holds 3 reactions and 7 genes.
The model file names no subsystems; reactions are grouped by the subsystem or pathway that their identifiers have in BiGG, VMH, KEGG or MetaCyc, so a group may be only a fragment of its pathway.

1. Acyl-CoA dehydrogenase (butanoyl-CoA), EC 1.3.99.2
   Crotonoyl-CoA + H+ + NADH -> Butanoyl-CoA + NAD+  (cytosol)
   Genes: WP_016910662.1 or WP_019544436.1 or WP_019548411.1 or WP_026328519.1

2. Acyl-CoA dehydrogenase (hexanoyl-CoA), EC 1.3.1.44
   H+ + Trans-Hex-2-enoyl-CoA + NADH -> Hexanoyl-CoA (n-C6:0CoA) + NAD+  (cytosol)
   Genes: WP_016910662.1 or WP_026328519.1

3. Fatty acid  CoA ligase  tetradecanoate
   ATP + CoA + Tetradecanoate (n-C14:0) -> AMP + Diphosphate + Tetradecanoyl-CoA (n-C14:0CoA)  (cytosol)
   Genes: WP_019547636.1 or WP_019548889.1 or WP_019549406.1